# Pantothenate and CoA biosynthesis - Amycolatopsis mongoliensis
KEGG pathway amog00770
Organism: Amycolatopsis mongoliensis (Prokaryotes > Bacteria > Actinomycetota > Amycolatopsis)
The steps and any description are KEGG's general ones. This genome's genes are matched to them by orthology.
Class: Metabolism > Metabolism of cofactors and vitamins

Pantothenate biosynthesis, valine/L-aspartate => pantothenate (module M00119, complete in this genome):
Step 1: L-Valine <=> 3-Methyl-2-oxobutanoic acid. L-Valine + 2-Oxoglutarate <=> 3-Methyl-2-oxobutanoic acid + L-Glutamate (R01214, EC 2.6.1.42). Catalysed by branched-chain amino acid aminotransferase: QRX60_22465, QRX60_24640.
Step 2: 3-Methyl-2-oxobutanoic acid => 2-Dehydropantoate. 5,10-Methylenetetrahydrofolate + 3-Methyl-2-oxobutanoic acid + H2O <=> Tetrahydrofolate + 2-Dehydropantoate (R01226, EC 2.1.2.11). Catalysed by 3-methyl-2-oxobutanoate hydroxymethyltransferase: panB (QRX60_05250).
Step 3: 2-Dehydropantoate <=> (R)-Pantoate. (R)-Pantoate + NADP+ <=> 2-Dehydropantoate + NADPH + H+ (R02472, EC 1.1.1.169). Catalysed by 2-dehydropantoate 2-reductase: QRX60_06150, QRX60_34390, QRX60_37225, QRX60_40425.
Step 4: New starting compound: L-Aspartate => beta-Alanine. L-Aspartate <=> beta-Alanine + CO2 (R00489, EC 4.1.1.11). Catalysed by aspartate 1-decarboxylase: QRX60_14720, QRX60_39225.
Step 5: (R)-Pantoate + beta-Alanine => Pantothenate. ATP + (R)-Pantoate + beta-Alanine <=> AMP + Diphosphate + Pantothenate (R02473, EC 6.3.2.1). Catalysed by pantoate--beta-alanine ligase: panC (QRX60_14715).

Coenzyme A biosynthesis, pantothenate => CoA (module M00120, complete in this genome):
Step 1: Pantothenate => D-4'-Phosphopantothenate. ATP + Pantothenate <=> ADP + D-4'-Phosphopantothenate (R03018, EC 2.7.1.33). Catalysed by type I pantothenate kinase: coaA (QRX60_10535); type III pantothenate kinase: QRX60_14725.
Step 2: D-4'-Phosphopantothenate => (R)-4'-Phosphopantothenoyl-L-cysteine. CTP + D-4'-Phosphopantothenate + L-Cysteine <=> CMP + Diphosphate + (R)-4'-Phosphopantothenoyl-L-cysteine (R04231, EC 6.3.2.5). Catalysed by phosphopantothenoylcysteine decarboxylase / phosphopantothenate---cysteine ligase: coaBC (QRX60_27575).
Step 3: (R)-4'-Phosphopantothenoyl-L-cysteine => Pantetheine 4'-phosphate. (R)-4'-Phosphopantothenoyl-L-cysteine <=> Pantetheine 4'-phosphate + CO2 (R03269, EC 4.1.1.36). Catalysed by phosphopantothenoylcysteine decarboxylase / phosphopantothenate---cysteine ligase: coaBC.
Step 4: Pantetheine 4'-phosphate <=> Dephospho-CoA. ATP + Pantetheine 4'-phosphate <=> Diphosphate + Dephospho-CoA (R03035, EC 2.7.7.3). Catalysed by pantetheine-phosphate adenylyltransferase: coaD (QRX60_01755).
Step 5: Dephospho-CoA => CoA. ATP + Dephospho-CoA <=> ADP + CoA (R00130, EC 2.7.1.24). Catalysed by dephospho-CoA kinase: coaE (QRX60_47475).

Further reactions:
* 3-Aminopropanal => beta-Alanine. 3-Aminopropanal + NAD+ + H2O <=> beta-Alanine + NADH + H+ (R00904, EC 1.2.1.3). Catalysed by aldehyde dehydrogenase (NAD+): QRX60_06880, QRX60_23400, QRX60_45415, QRX60_45500.
* CoA + Apo-[acyl-carrier protein] => Acyl-carrier protein + Adenosine 3',5'-bisphosphate. CoA + Apo-[acyl-carrier protein] <=> Adenosine 3',5'-bisphosphate + Acyl-carrier protein (R01625, EC 2.7.8.-). Catalysed by 4'-phosphopantetheinyl transferase: QRX60_16685, QRX60_31560.
* Acyl-carrier protein => Pantetheine 4'-phosphate + Apo-[acyl-carrier protein]. Acyl-carrier protein + H2O <=> Pantetheine 4'-phosphate + Apo-[acyl-carrier protein] (R01623, EC 3.1.4.14). Catalysed by [acyl-carrier-protein] phosphodiesterase: QRX60_38630.
* Pyruvate => (S)-2-Acetolactate. (S)-2-Acetolactate + CO2 <=> 2 Pyruvate (R00226, EC 2.2.1.6). Catalysed by acetolactate synthase I/II/III large subunit: QRX60_02245, QRX60_09500, QRX60_20120, QRX60_20260, QRX60_26900, QRX60_44955, QRX60_47850; acetolactate synthase I/III small subunit: ilvN (QRX60_02240).
* (S)-2-Acetolactate => (R)-2,3-Dihydroxy-3-methylbutanoate. (R)-2,3-Dihydroxy-3-methylbutanoate + NADP+ <=> (S)-2-Acetolactate + NADPH + H+ (R04439, EC 1.1.1.86). Catalysed by ketol-acid reductoisomerase: ilvC (QRX60_02235).
* (R)-2,3-Dihydroxy-3-methylbutanoate => 3-Methyl-2-oxobutanoic acid. (R)-2,3-Dihydroxy-3-methylbutanoate <=> 3-Methyl-2-oxobutanoic acid + H2O (R04441, EC 4.2.1.9). Catalysed by dihydroxy-acid dehydratase: ilvD (QRX60_02255), ilvD (QRX60_22250).
* 5,6-Dihydrouracil => 3-Ureidopropionate. 5,6-Dihydrouracil + H2O <=> 3-Ureidopropionate (R02269, EC 3.5.2.2). Catalysed by dihydropyrimidinase: hydA (QRX60_49905).
* 3-Ureidopropionate => beta-Alanine. 3-Ureidopropionate + H2O <=> beta-Alanine + CO2 + Ammonia (R00905, EC 3.5.1.6). Catalysed by beta-ureidopropionase: QRX60_49900; beta-ureidopropionase / N-carbamoyl-L-amino-acid hydrolase: QRX60_04915.
* Pantetheine => Pantetheine 4'-phosphate. ATP + Pantetheine <=> ADP + Pantetheine 4'-phosphate (R02971, EC 2.7.1.33). Catalysed by type I pantothenate kinase: coaA; type III pantothenate kinase: QRX60_14725.
* N-((R)-Pantothenoyl)-L-cysteine => (R)-4'-Phosphopantothenoyl-L-cysteine. ATP + N-((R)-Pantothenoyl)-L-cysteine <=> ADP + (R)-4'-Phosphopantothenoyl-L-cysteine (R04391, EC 2.7.1.33). Catalysed by type I pantothenate kinase: coaA; type III pantothenate kinase: QRX60_14725.

Modules complete in this genome:
* Valine/isoleucine biosynthesis, pyruvate => valine / 2-oxobutanoate => isoleucine (M00019)
* Pantothenate biosynthesis, valine/L-aspartate => pantothenate (M00119)
* Coenzyme A biosynthesis, pantothenate => CoA (M00120)
